EMBL GEMs Desulfuromonas acetexigens: Threonine and Lysine Metabolism
Organism: Desulfuromonas acetexigens
10 reactions and 10 genes.
The model file names no subsystems; reactions are grouped by the subsystem or pathway that their identifiers have in BiGG, VMH, KEGG or MetaCyc, so a group may be only a fragment of its pathway.

- L-Aspartate + ATP <=> 4-Phospho-L-aspartate + ADP in the cytosol. Aspartate kinase (EC 2.7.2.4), encoded by WP_092056201.1.
- L-Aspartate 4-semialdehyde + NADP+ + Phosphate <=> 4-Phospho-L-aspartate + H+ + NADPH in the cytosol. Aspartate-semialdehyde dehydrogenase (EC 1.2.1.11), encoded by WP_092055639.1 or WP_092057864.1.
- L-Homoserine + NADP+ <=> L-Aspartate 4-semialdehyde + H+ + NADPH in the cytosol. Homoserine dehydrogenase (NADPH) (EC 1.1.1.3), encoded by WP_092056780.1.
- L-Aspartate 4-semialdehyde + Pyruvate => 2,3-Dihydrodipicolinate + H+ + 2 H2O in the cytosol. Dihydrodipicolinate synthase, encoded by WP_092054534.1.
- 2,3-Dihydrodipicolinate + H+ + NADPH => NADP+ + 2,3,4,5-Tetrahydrodipicolinate in the cytosol. Dihydrodipicolinate reductase (NADPH) (EC 1.3.1.26), encoded by WP_092054537.1.
- H2O + Succinyl-CoA + 2,3,4,5-Tetrahydrodipicolinate => CoA + N-Succinyl-2-L-amino-6-oxoheptanedioate in the cytosol. Tetrahydrodipicolinate succinylase (EC 2.3.1.117), no gene assigned.
- H2O + N-Succinyl-LL-2,6-diaminoheptanedioate => LL-2,6-Diaminoheptanedioate + Succinate in the cytosol. Succinyl-diaminopimelate desuccinylase (EC 3.5.1.18), encoded by WP_092057688.1.
- LL-2,6-Diaminoheptanedioate <=> Meso-2,6-Diaminoheptanedioate in the cytosol. Diaminopimelate epimerase (EC 5.1.1.7), encoded by WP_092057627.1.
- Meso-2,6-Diaminoheptanedioate + H+ => CO2 + L-Lysine in the cytosol. Diaminopimelate decarboxylase (EC 4.1.1.20), encoded by WP_092057386.1.
- H2O + O-Phospho-L-homoserine => Phosphate + L-Threonine in the cytosol. Threonine synthase (EC 4.2.3.1), encoded by WP_092057061.1.